27 > 14 > 2 > 1
Solanum tuberosum, MapMan bin assignment (Mercator4 v7, UniTato)

Identifier: 27.14.2.1
Parent bin: 27 > 14 > 2

Genes assigned to this bin (2):
- Soltu.DM.03G033980
- Soltu.DM.12G025970
